Organism: Oxobacter pfennigii. Proteins placed by automatic annotation (unreviewed entries).

Member: beta-ketoacyl-[acyl-carrier-protein] synthase III (EC 2.3.1.180); branched-chain beta-ketoacyl-[acyl-carrier-protein] synthase (EC 2.3.1.300). Genes: fabHA (OXPF_21130, A0A0P8WN40)
  malonyl-[ACP] + acetyl-CoA + H(+) = 3-oxobutanoyl-[ACP] + CO2 + CoA [RHEA:12080]
  2-methylpropanoyl-CoA + malonyl-[ACP] + H(+) = 4-methyl-3-oxopentanoyl-[ACP] + CO2 + CoA [RHEA:42268]
  3-methylbutanoyl-CoA + malonyl-[ACP] + H(+) = 5-methyl-3-oxohexanoyl-[ACP] + CO2 + CoA [RHEA:42272]
  (2S)-2-methylbutanoyl-CoA + malonyl-[ACP] + H(+) = (4S)-4-methyl-3-oxohexanoyl-[ACP] + CO2 + CoA [RHEA:42276]
Member: 3-oxoacyl-[acyl-carrier-protein] reductase (EC 1.1.1.100). Genes: fabG_3 (OXPF_21100, A0A0P8WZM0)
  a (3R)-hydroxyacyl-[ACP] + NADP(+) = a 3-oxoacyl-[ACP] + NADPH + H(+) [RHEA:17397]
Member: beta-ketoacyl-[acyl-carrier-protein] synthase I (EC 2.3.1.41); beta-ketoacyl-[acyl-carrier-protein] synthase II (EC 2.3.1.179). Genes: fabF (OXPF_21080, A0A0P8W7A3)
  a fatty acyl-[ACP] + malonyl-[ACP] + H(+) = a 3-oxoacyl-[ACP] + holo-[ACP] + CO2 [RHEA:22836]
  (9Z)-hexadecenoyl-[ACP] + malonyl-[ACP] + H(+) = 3-oxo-(11Z)-octadecenoyl-[ACP] + holo-[ACP] + CO2 [RHEA:55040]
Other members. Genes: acpP (OXPF_21090, A0A0N8NT62), accB (OXPF_38480, A0A0P8W2C3)

Pathway: fatty acid biosynthesis (lipid metabolism) in Oxobacter pfennigii.
